MapMan bin: Enzyme classification > EC_4 lyases
Species: Coffea canephora
Database: MapMan bin assignment (PLAZA 5.0)
Identifier: 50.4
Parent bin: Enzyme classification
Child terms with annotated genes: Enzyme classification > EC_4 lyases > EC_4.1 carbon-carbon lyase (1); Enzyme classification > EC_4 lyases > EC_4.2 carbon-oxygen lyase (21); Enzyme classification > EC_4 lyases > EC_4.3 carbon-nitrogen lyase (33); Enzyme classification > EC_4 lyases > EC_4.4 carbon-sulfur lyase (3)

Enzyme classification > EC_4 lyases > EC_4.1 carbon-carbon lyase (1):
- Cc08_g13290

Enzyme classification > EC_4 lyases > EC_4.2 carbon-oxygen lyase (21):
- Cc00_g29020
- Cc03_g05940
- Cc08_g07540
- Cc00_g31970
- Cc05_g05490
- Cc00_g35100
- Cc00_g14000
- Cc00_g16480
- Cc10_g12330
- Cc04_g16370
- Cc02_g11550
- Cc07_g18570
- Cc01_g13690
- Cc06_g05150
- Cc00_g09030
- Cc02_g29490
- Cc00_g30570
- Cc04_g16350
- Cc05_g05390
- Cc09_g09640
- Cc06_g03170

Enzyme classification > EC_4 lyases > EC_4.3 carbon-nitrogen lyase (33):
- Cc00_g02190
- Cc00_g15900
- Cc00_g15920
- Cc00_g21990
- Cc00_g26550
- Cc00_g26560
- Cc00_g26810
- Cc00_g31820
- Cc00_g35210
- Cc01_g03400
- Cc02_g23640
- Cc02_g28370
- Cc02_g28390
- Cc02_g28400
- Cc02_g28420
- Cc02_g30750
- Cc02_g30780
- Cc04_g07870
- Cc04_g07880
- Cc04_g07890
- Cc04_g07900
- Cc04_g09850
- Cc04_g12220
- Cc04_g13990
- Cc04_g16960
- Cc05_g04400
- Cc06_g12300
- Cc06_g18930
- Cc06_g18940
- Cc06_g18950
- Cc07_g11610
- Cc07_g11620
- Cc08_g04740

Enzyme classification > EC_4 lyases > EC_4.4 carbon-sulfur lyase (3):
Cc02_g03830, Cc08_g13540, Cc06_g11050
